Spliceosome - Brettanomyces nanus
KEGG pathway bnn03040
Organism: Brettanomyces nanus (Eukaryotes > Fungi > Ascomycetes > Pichiomycetes)
Projected from a reference pathway through KEGG orthologs, so not all of it need apply to this organism.
Class: Genetic Information Processing > Transcription

Genes
  FOA43_001004: uncharacterized protein [K12811; EC 5.6.2.7]
  SUB2 (FOA43_003653): Suppressor of the cold-sensitive snRNP bioproteinsis mutant brr1-1 [K12812; EC 5.6.2.7]
  FOA43_002053: uncharacterized protein [K12813; EC 5.6.2.6]
  FOA43_003180: uncharacterized protein [K12815; EC 5.6.2.6]
  FOA43_003723: uncharacterized protein [K12816]
  FOA43_002969: uncharacterized protein [K12818; EC 5.6.2.6]
  FOA43_003479: uncharacterized protein [K12819]
  PRP43 (FOA43_000169): DEAH-box ATP-dependent RNA helicase prp43 [K12820; EC 5.6.2.6]
  FOA43_000329: uncharacterized protein [K11086]
  FOA43_002704: uncharacterized protein [K11087]
  SMD2 (FOA43_000152): mRNA splicing protein [K11096]
  SME1 (FOA43_004400): mRNA splicing protein sme1 [K11097]
  FOA43_003389: uncharacterized protein [K11093]
  FOA43_004351: uncharacterized protein [K12821]
  DBP2 (FOA43_001282): ATP-dependent RNA helicase dbp2 [K12823; EC 5.6.2.7]
  FOA43_003974: uncharacterized protein [K11094]
  FOA43_001595: uncharacterized protein [K12825]
  FOA43_000080: uncharacterized protein [K12826]
  FOA43_000302: uncharacterized protein [K12827]
  FOA43_002556: uncharacterized protein [K12828]
  FOA43_004420: uncharacterized protein [K12829]
  FOA43_000872: uncharacterized protein [K12830]
  FOA43_000894: uncharacterized protein [K12832]
  FOA43_001189: uncharacterized protein [K12834]
  FOA43_000886: uncharacterized protein [K12837]
  FOA43_003646: uncharacterized protein [K12622]
  FOA43_004264: uncharacterized protein [K12624]
  FOA43_000700: uncharacterized protein [K12626]
  FOA43_003825: uncharacterized protein [K12843]
  FOA43_002479: uncharacterized protein [K12662]
  FOA43_000821: uncharacterized protein [K12844]
  SNU13 (FOA43_003704): RNA binding protein snu13 [K12845]
  FOA43_003454: uncharacterized protein [K12846]
  FOA43_000686: uncharacterized protein [K12847]
  FOA43_004416: uncharacterized protein [K11984]
  FOA43_000742: uncharacterized protein [K12848]
  FOA43_002703: uncharacterized protein [K12849]
  FOA43_000038: uncharacterized protein [K12852]
  FOA43_001854: uncharacterized protein [K12854; EC 5.6.2.6]
  FOA43_004620: uncharacterized protein [K12855]
  FOA43_004466: uncharacterized protein [K12856]
  FOA43_000182: uncharacterized protein [K12857]
  FOA43_001768: uncharacterized protein [K12858; EC 5.6.2.7]
  DIB1 (FOA43_004373): U4/U6-U5 snRNP complex subunit dib1 [K12859]
  FOA43_000538: uncharacterized protein [K10599; EC 2.3.2.27]
  FOA43_001245: uncharacterized protein [K12860]
  PRL1 (FOA43_000115): Protein pleiotropic regulatory locus 1 [K12862]
  FOA43_002190: uncharacterized protein [K12863]
  FOA43_002075: uncharacterized protein [K12864]
  SSA2 (FOA43_002864): Hsp70 chaperone [K03283]
  HSA1 (FOA43_003355): Heat shock protein 70 1 [K03283]
  SSB1 (FOA43_001012): Heat shock protein ssb1 [K03283]
  FOA43_000014: uncharacterized protein [K06063]
  FOA43_003763: uncharacterized protein [K12867]
  FOA43_001155: uncharacterized protein [K12868]
  FOA43_003562: uncharacterized protein [K12869]
  FOA43_003361: uncharacterized protein [K12870]
  FOA43_002850: uncharacterized protein [K12872]
  FOA43_000699: uncharacterized protein [K12873]
  FOA43_001860: uncharacterized protein [K12874]
  FAL1 (FOA43_000046): RNA helicase [K13025; EC 5.6.2.7]
  FOA43_000895: uncharacterized protein [K12879]
  FOA43_002571: uncharacterized protein [K12881]
  FOA43_004666: uncharacterized protein [K12881]
  FOA43_002203: uncharacterized protein [K12882]
  FOA43_000300: uncharacterized protein [K12883]
